# Fructose and mannose metabolism - Sphingopyxis macrogoltabida 203
KEGG pathway smaz00051
Organism: Sphingopyxis macrogoltabida 203 (Prokaryotes > Bacteria > Alphaproteobacteria > Sphingopyxis)
Genes are placed on KEGG's reference pathway by orthology. The organism may not use every step.
Class: Metabolism > Carbohydrate metabolism

GDP-Man biosynthesis, Fru-6P => GDP-Man (module M01000, complete in this genome)
(1) D-Fructose 6-phosphate <=> D-Mannose 6-phosphate. D-Mannose 6-phosphate <=> D-Fructose 6-phosphate (R00772, EC 5.3.1.8). Catalysed by mannose-6-phosphate isomerase: LH19_11450, LH19_01775.
(2) D-Mannose 6-phosphate <=> D-Mannose 1-phosphate (R01818, EC 5.4.2.8). Catalysed by phosphomannomutase: LH19_24605.
(3) D-Mannose 1-phosphate => GDP-mannose. GTP + D-Mannose 1-phosphate <=> Diphosphate + GDP-mannose (R00885, EC 2.7.7.13). Catalysed by mannose-1-phosphate guanylyltransferase: LH19_10175, LH19_11405.

Further reactions
- D-Fructose => D-Fructose 6-phosphate. ATP + D-Fructose <=> ADP + D-Fructose 6-phosphate (R00760, EC 2.7.1.4). Catalysed by fructokinase: LH19_16800.
- D-Fructose 1,6-bisphosphate => D-Fructose 6-phosphate. D-Fructose 1,6-bisphosphate + H2O <=> D-Fructose 6-phosphate + Orthophosphate (R00762, EC 3.1.3.11). Catalysed by fructose-1,6-bisphosphatase II / sedoheptulose-1,7-bisphosphatase: glpX (LH19_22975).
- D-Fructose 1,6-bisphosphate <=> D-Glyceraldehyde 3-phosphate. D-Fructose 1,6-bisphosphate <=> Glycerone phosphate + D-Glyceraldehyde 3-phosphate (R01068, EC 4.1.2.13). Catalysed by fructose-bisphosphate aldolase, class I: LH19_09580.
- D-Glyceraldehyde 3-phosphate <=> Glycerone phosphate (R01015, EC 5.3.1.1). Catalysed by triosephosphate isomerase (TIM): LH19_07670.
- D-Fructose 1-phosphate <=> Glycerone phosphate + D-Glyceraldehyde (R02568, EC 4.1.2.13). Catalysed by fructose-bisphosphate aldolase, class I: LH19_09580.
- D-Mannose => D-Mannose 6-phosphate. Protein N(pi)-phospho-L-histidine + D-Mannose <=> Protein histidine + D-Mannose 6-phosphate (R02630, EC 2.7.1.191). Catalysed by mannose PTS system EIIA component: LH19_19135.
- D-Allose 6-phosphate <=> D-Allulose 6-phosphate (R09030, EC 5.3.1.6). Catalysed by ribose 5-phosphate isomerase B: LH19_10570.

Modules complete in this genome
- GDP-Man biosynthesis, Fru-6P => GDP-Man (M01000)
